Chorismate biosynthesis in Actinomycetospora corticicola

Class: Metabolic intermediate biosynthesis. Proteins placed by automatic annotation (unreviewed entries).

Sub-pathway: chorismate from D-erythrose 4-phosphate and phosphoenolpyruvate
Step 1 of 7: 3-deoxy-7-phosphoheptulonate synthase (EC 2.5.1.54). Genes: BJ983_001959 (A0A7Y9J581), BJ983_005140 (A0A7Y9J885)
  D-erythrose 4-phosphate + phosphoenolpyruvate + H2O = 7-phospho-2-dehydro-3-deoxy-D-arabino-heptonate + phosphate [RHEA:14717]
Step 2 of 7: 3-dehydroquinate synthase (EC 4.2.3.4). Genes: aroB (BJ983_001472, A0A7Y9DTW5)
  7-phospho-2-dehydro-3-deoxy-D-arabino-heptonate = 3-dehydroquinate + phosphate [RHEA:21968]
Step 3 of 7: 3-dehydroquinate dehydratase (EC 4.2.1.10). Genes: aroQ (BJ983_003337, A0A7Y9DXJ0)
  3-dehydroquinate = 3-dehydroshikimate + H2O [RHEA:21096]
Step 5 of 7: shikimate kinase (EC 2.7.1.71). Genes: aroK (BJ983_001471, A0A7Y9DU05)
  shikimate + ATP = 3-phosphoshikimate + ADP + H(+) [RHEA:13121]
Step 6 of 7: 3-phosphoshikimate 1-carboxyvinyltransferase (EC 2.5.1.19). Genes: aroA (BJ983_003058, A0A7Y9DWX3)
  3-phosphoshikimate + phosphoenolpyruvate = 5-O-(1-carboxyvinyl)-3-phosphoshikimate + phosphate [RHEA:21256]
Step 7 of 7: chorismate synthase (EC 4.2.3.5). Genes: aroC (BJ983_001470, A0A7Y9DTQ7)
  5-O-(1-carboxyvinyl)-3-phosphoshikimate = chorismate + phosphate [RHEA:21020]
